Pathway: Drug metabolism - cytochrome P450 - Centruroides sculpturatus (bark scorpion)
KEGG pathway cscu00982
Organism: Centruroides sculpturatus (bark scorpion) (Eukaryotes > Animals > other Arthropods > Chelicerates)
Genes are placed on KEGG's reference pathway by orthology. The organism may not use every step.
Class: Metabolism > Xenobiotics biodegradation and metabolism

Reactions
Tamoxifen (INN) => Tamoxifen N-oxide. Tamoxifen + Oxygen + NADPH + H+ <=> Tamoxifen N-oxide + NADP+ + H2O (R08266, EC 1.14.13.8). Catalysed by dimethylaniline monooxygenase (N-oxide forming) / hypotaurine monooxygenase: 111613464, 111613465, 111613466, 111614008, 111620113, 111621491, 111621502, 111621503, 111622497, 111624039, 111626130, 111629457, 111629471, 111629495, 111629496, 111629497, 111629500, 111635262, 111635263, 111635274, 111639908.
Aldophosphamide => 4-Glutathionyl cyclophosphamide. Aldophosphamide + Glutathione <=> 4-Glutathionyl cyclophosphamide + H2O (R08280, EC 2.5.1.18). Catalysed by glutathione S-transferase: 111613906, 111613909, 111617892, 111617895, 111622901, 111624694, 111627962, 111633978, 111634163, 111635907, 111636547, 111639733, 111639980, 111641830; prostaglandin-H2 D-isomerase / glutathione transferase: 111638117; glutathione S-transferase kappa 1: 111633405, 111633407.
Aldophosphamide => Alcophosphamide. Aldophosphamide + NADH + H+ <=> Alcophosphamide + NAD+ (R08281, EC 1.1.1.1). Catalysed by S-(hydroxymethyl)glutathione dehydrogenase / alcohol dehydrogenase: Fdh (111623927), 111635535, 111638410, Ufm1 (111639752).
2-Phenyl-1,3-propanediol monocarbamate => 3-Carbamoyl-2-phenylpropionaldehyde. 2-Phenyl-1,3-propanediol monocarbamate + NAD+ <=> 3-Carbamoyl-2-phenylpropionaldehyde + NADH + H+ (R08306, EC 1.1.1.1). Catalysed by S-(hydroxymethyl)glutathione dehydrogenase / alcohol dehydrogenase: Fdh, 111635535, 111638410, Ufm1.
4-Hydroxy-5-phenyltetrahydro-1,3-oxazin-2-one => 5-Phenyl-1,3-oxazinane-2,4-dione. 4-Hydroxy-5-phenyltetrahydro-1,3-oxazin-2-one + NAD+ <=> 5-Phenyl-1,3-oxazinane-2,4-dione + NADH + H+ (R08310, EC 1.1.1.1). Catalysed by S-(hydroxymethyl)glutathione dehydrogenase / alcohol dehydrogenase: Fdh, 111635535, 111638410, Ufm1.
Didemethylcitalopram => Citalopram aldehyde. Didemethylcitalopram + H2O + Oxygen <=> Citalopram aldehyde + Ammonia + Hydrogen peroxide (R08348, EC 1.4.3.4). Catalysed by monoamine oxidase: 111637088, 111637093, 111640034.
Demethylcitalopram => Citalopram aldehyde. Demethylcitalopram + Oxygen + H2O <=> Citalopram aldehyde + Methylamine + Hydrogen peroxide (R08347, EC 1.4.3.4). Catalysed by monoamine oxidase: 111637088, 111637093, 111640034.
Citalopram (USP/INN) => Citalopram aldehyde. Citalopram + Oxygen + H2O <=> Citalopram aldehyde + Dimethylamine + Hydrogen peroxide (R08346, EC 1.4.3.4). Catalysed by monoamine oxidase: 111637088, 111637093, 111640034.
